A KEGG organism pathway
Organism: Pseudomonas rhodesiae (Prokaryotes > Bacteria > other Gammaproteobacteria > Pseudomonas)
Derived from the reference map by orthology, which does not show that the pathway is active here.

## Reaction sequence 1
1. L-Arginine => N2-Succinyl-L-arginine. Succinyl-CoA + L-Arginine <=> CoA + N2-Succinyl-L-arginine (R00832, EC 2.3.1.109). Catalysed by arginine N-succinyltransferase: astA (HRH33_20795), aruF (HRH33_20800).
2. N2-Succinyl-L-arginine => N2-Succinyl-L-ornithine. N2-Succinyl-L-arginine + 2 H2O <=> N2-Succinyl-L-ornithine + CO2 + 2 Ammonia (R04189, EC 3.5.3.23). Catalysed by succinylarginine dihydrolase: astB (HRH33_20785).
3. N2-Succinyl-L-ornithine => N-Succinyl-L-glutamate 5-semialdehyde. N2-Succinyl-L-ornithine + 2-Oxoglutarate <=> N-Succinyl-L-glutamate 5-semialdehyde + L-Glutamate (R04217, EC 2.6.1.81). Catalysed by succinylornithine aminotransferase: HRH33_20805.
4. N-Succinyl-L-glutamate 5-semialdehyde => N-Succinyl-L-glutamate. N-Succinyl-L-glutamate 5-semialdehyde + NAD+ + H2O <=> N-Succinyl-L-glutamate + NADH + H+ (R05049, EC 1.2.1.71). Catalysed by succinylglutamic semialdehyde dehydrogenase: astD (HRH33_20790).
5. N-Succinyl-L-glutamate => L-Glutamate. N-Succinyl-L-glutamate + H2O <=> L-Glutamate + Succinate (R00411, EC 3.5.1.96). Catalysed by succinylglutamate desuccinylase: astE (HRH33_20775).

## Reaction sequence 2
1. L-Glutamate => L-Glutamyl 5-phosphate. ATP + L-Glutamate <=> ADP + L-Glutamyl 5-phosphate (R00239, EC 2.7.2.11). Catalysed by glutamate 5-kinase: HRH33_22540.
2. L-Glutamyl 5-phosphate => L-Glutamate 5-semialdehyde. L-Glutamate 5-semialdehyde + Orthophosphate + NADP+ <=> L-Glutamyl 5-phosphate + NADPH + H+ (R03313, EC 1.2.1.41). Catalysed by glutamate-5-semialdehyde dehydrogenase: HRH33_23685.
3. L-Glutamate 5-semialdehyde <=> (S)-1-Pyrroline-5-carboxylate. L-Glutamate 5-semialdehyde <=> (S)-1-Pyrroline-5-carboxylate + H2O (R03314). Non-enzymatic.
4. (S)-1-Pyrroline-5-carboxylate <=> L-Proline. L-Proline + NADP+ <=> (S)-1-Pyrroline-5-carboxylate + NADPH + H+ (R01251, EC 1.5.1.2). Catalysed by pyrroline-5-carboxylate reductase: HRH33_15615, HRH33_25400.

## Reaction sequence 3
1. L-Proline => (S)-1-Pyrroline-5-carboxylate. L-Proline + Quinone <=> (S)-1-Pyrroline-5-carboxylate + Hydroquinone (R01253, EC 1.5.5.2). Catalysed by RHH-type transcriptional regulator, proline utilization regulon repressor / proline dehydrogenase / delta 1-pyrroline-5-carboxylate dehydrogenase: putA (HRH33_03180).
2. (S)-1-Pyrroline-5-carboxylate <=> L-Glutamate 5-semialdehyde. L-Glutamate 5-semialdehyde <=> (S)-1-Pyrroline-5-carboxylate + H2O (R03314). Non-enzymatic.
3. L-Glutamate 5-semialdehyde => L-Glutamate. L-Glutamate 5-semialdehyde + NADP+ + H2O <=> L-Glutamate + NADPH + H+ (R13148, EC 1.2.1.88). Catalysed by RHH-type transcriptional regulator, proline utilization regulon repressor / proline dehydrogenase / delta 1-pyrroline-5-carboxylate dehydrogenase: putA.

## Further reactions
  L-Arginine => Agmatine. L-Arginine <=> Agmatine + CO2 (R00566, EC 4.1.1.19). Catalysed by arginine decarboxylase: HRH33_12085; arginine decarboxylase: speA (HRH33_03975).
  gamma-L-Glutamylputrescine => gamma-Glutamyl-gamma-aminobutyraldehyde. gamma-L-Glutamylputrescine + H2O + Oxygen <=> gamma-Glutamyl-gamma-aminobutyraldehyde + Ammonia + Hydrogen peroxide (R07415, EC 1.4.3.-). Catalysed by gamma-glutamylputrescine oxidase: HRH33_18090, HRH33_00055.
  (S)-1-Pyrroline-5-carboxylate <=> L-Proline. L-Proline + NAD+ <=> (S)-1-Pyrroline-5-carboxylate + NADH + H+ (R01248, EC 1.5.1.2). Catalysed by pyrroline-5-carboxylate reductase: HRH33_15615, HRH33_25400.
  L-Ornithine => Putrescine. L-Ornithine <=> Putrescine + CO2 (R00670, EC 4.1.1.17). Catalysed by ornithine decarboxylase: HRH33_04950.
  4-Guanidinobutanamide => 4-Guanidinobutanoate. 4-Guanidinobutanamide + H2O <=> 4-Guanidinobutanoate + Ammonia (R03180, EC 3.5.1.4). Catalysed by amidase: HRH33_15055.
  4-Guanidinobutanoate <=> 4-Aminobutanoate. 4-Guanidinobutanoate + H2O <=> 4-Aminobutanoate + Urea (R01990, EC 3.5.3.7). Catalysed by guanidinobutyrase: speB (HRH33_19635).
  4-Guanidinobutanal => 4-Guanidinobutanoate. 4-Guanidinobutanal + NAD+ + H2O <=> 4-Guanidinobutanoate + NADH + H+ (R03177, EC 1.2.1.54). Catalysed by 4-guanidinobutyraldehyde dehydrogenase / NAD-dependent aldehyde dehydrogenase: HRH33_00080.
  Agmatine => N-Carbamoylputrescine. Agmatine + H2O <=> N-Carbamoylputrescine + Ammonia (R01416, EC 3.5.3.12). Catalysed by agmatine deiminase: aguA (HRH33_02335).
  N-Carbamoylputrescine => Putrescine. N-Carbamoylputrescine + H2O <=> Putrescine + CO2 + Ammonia (R01152, EC 3.5.1.53). Catalysed by N-carbamoylputrescine amidase: HRH33_10950.
  4-Aminobutyraldehyde => 4-Aminobutanoate. 4-Aminobutyraldehyde + NAD+ + H2O <=> 4-Aminobutanoate + NADH + H+ (R02549, EC 1.2.1.19, 1.2.1.-). Catalysed by aminobutyraldehyde dehydrogenase: HRH33_06870, HRH33_06895; 4-guanidinobutyraldehyde dehydrogenase / NAD-dependent aldehyde dehydrogenase: HRH33_00080.
  Putrescine => 4-Aminobutyraldehyde. Putrescine + Pyruvate <=> 4-Aminobutyraldehyde + L-Alanine (R08714, EC 2.6.1.113). Catalysed by putrescine---pyruvate transaminase: HRH33_25775.
  Carboxyspermidine => Spermidine. Carboxyspermidine <=> Spermidine + CO2 (R09081, EC 4.1.1.96). Catalysed by carboxynorspermidine decarboxylase: HRH33_16245.
  Spermidine => 4-Aminobutyraldehyde. Spermidine + Oxygen + H2O <=> 1,3-Diaminopropane + 4-Aminobutyraldehyde + Hydrogen peroxide (R01914, EC 1.5.99.6). Catalysed by spermidine dehydrogenase: HRH33_06865.
  Spermidine => 4-Aminobutyraldehyde. Spermidine + Acceptor + H2O <=> 1,3-Diaminopropane + 4-Aminobutyraldehyde + Reduced acceptor (R01915, EC 1.5.99.6). Catalysed by spermidine dehydrogenase: HRH33_06865.
  Creatinine <=> Creatine. Creatinine + H2O <=> Creatine (R01884, EC 3.5.2.10). Catalysed by creatinine amidohydrolase: HRH33_16200.
  Creatinine => N-Methylhydantoin. Creatinine + H2O <=> N-Methylhydantoin + Ammonia (R02922, EC 3.5.4.21). Catalysed by cytosine/creatinine deaminase: codA (HRH33_10655).
  L-Glutamate 5-semialdehyde => L-Glutamate. L-Glutamate 5-semialdehyde + NAD+ + H2O <=> L-Glutamate + NADH + H+ (R00245, EC 1.2.1.88). Catalysed by RHH-type transcriptional regulator, proline utilization regulon repressor / proline dehydrogenase / delta 1-pyrroline-5-carboxylate dehydrogenase: putA.
  (S)-1-Pyrroline-5-carboxylate => L-Glutamate. (S)-1-Pyrroline-5-carboxylate + NAD+ + 2 H2O <=> L-Glutamate + NADH + H+ (R00707, EC 1.2.1.88). Catalysed by RHH-type transcriptional regulator, proline utilization regulon repressor / proline dehydrogenase / delta 1-pyrroline-5-carboxylate dehydrogenase: putA.
  L-1-Pyrroline-3-hydroxy-5-carboxylate => Hydroxyproline. Hydroxyproline + NAD+ <=> L-1-Pyrroline-3-hydroxy-5-carboxylate + NADH + H+ (R03291, EC 1.5.1.2). Catalysed by pyrroline-5-carboxylate reductase: HRH33_15615, HRH33_25400.
  L-1-Pyrroline-3-hydroxy-5-carboxylate => Hydroxyproline. Hydroxyproline + NADP+ <=> L-1-Pyrroline-3-hydroxy-5-carboxylate + NADPH + H+ (R03293, EC 1.5.1.2). Catalysed by pyrroline-5-carboxylate reductase: HRH33_15615, HRH33_25400.
  L-4-Hydroxyglutamate semialdehyde => L-erythro-4-Hydroxyglutamate. L-erythro-4-Hydroxyglutamate + NADH + H+ <=> L-4-Hydroxyglutamate semialdehyde + NAD+ + H2O (R05051, EC 1.2.1.88). Catalysed by RHH-type transcriptional regulator, proline utilization regulon repressor / proline dehydrogenase / delta 1-pyrroline-5-carboxylate dehydrogenase: putA.
  L-erythro-4-Hydroxyglutamate => (4R)-4-Hydroxy-2-oxoglutarate. L-erythro-4-Hydroxyglutamate + 2-Oxoglutarate <=> (4R)-4-Hydroxy-2-oxoglutarate + L-Glutamate (R05052, EC 2.6.1.1). Catalysed by aspartate aminotransferase: HRH33_17845; aspartate aminotransferase: HRH33_19380.
  L-1-Pyrroline-3-hydroxy-5-carboxylate => L-erythro-4-Hydroxyglutamate. L-1-Pyrroline-3-hydroxy-5-carboxylate + NAD+ + 2 H2O <=> L-erythro-4-Hydroxyglutamate + NADH + H+ (R04444, EC 1.2.1.88). Catalysed by RHH-type transcriptional regulator, proline utilization regulon repressor / proline dehydrogenase / delta 1-pyrroline-5-carboxylate dehydrogenase: putA.
  L-1-Pyrroline-3-hydroxy-5-carboxylate => L-erythro-4-Hydroxyglutamate. L-1-Pyrroline-3-hydroxy-5-carboxylate + NADP+ + 2 H2O <=> L-erythro-4-Hydroxyglutamate + NADPH + H+ (R04445, EC 1.2.1.88). Catalysed by RHH-type transcriptional regulator, proline utilization regulon repressor / proline dehydrogenase / delta 1-pyrroline-5-carboxylate dehydrogenase: putA.
  Peptide => L-Proline. Peptide + H2O <=> L-Proline + Peptide (R00135, EC 3.4.11.5). Catalysed by proline iminopeptidase: pip (HRH33_02755), HRH33_08960.
  Carboxynorspermidine => Norspermidine. Carboxynorspermidine <=> Norspermidine + CO2 (R09082, EC 4.1.1.96). Catalysed by carboxynorspermidine decarboxylase: HRH33_16245.

The pathway described above: Arginine and proline metabolism - Pseudomonas rhodesiae
KEGG pathway prx00330
Class: Metabolism > Amino acid metabolism

## Modules complete in this genome
  Proline biosynthesis, glutamate => proline (M00015)
  Arginine succinyltransferase pathway, arginine => glutamate (M00879)
  Proline degradation, proline => glutamate (M00970)
